D-alanine biosynthesis in Parashewanella spongiae

Class: Amino-acid biosynthesis. Proteins placed by automatic annotation (unreviewed entries).

Sub-pathway: D-alanine from L-alanine
Step 1 of 1: alanine racemase (EC 5.1.1.1). Genes: alr (D5R81_08915, A0A3A6TQM3)
  L-alanine = D-alanine [RHEA:20249]
